Tricarboxylic acid cycle in Amanita thiersii Skay4041

Class: Carbohydrate metabolism. Proteins placed by automatic annotation (unreviewed entries).

Sub-pathway: succinate from succinyl-CoA (ligase route)
Step 1 of 1: succinate--CoA ligase (ADP-forming) (EC 6.2.1.5). Genes: AMATHDRAFT_48907 (A0A2A9NDX9), AMATHDRAFT_75365 (A0A2A9NIG5)
  succinate + ATP + CoA = succinyl-CoA + ADP + phosphate [RHEA:17661]

Sub-pathway: fumarate from succinate (eukaryal route)
Step 1 of 1: succinate dehydrogenase (EC 1.3.5.1). Genes: AMATHDRAFT_146989 (A0A2A9NK80), AMATHDRAFT_135581 (A0A2A9P1F1)
  a quinone + succinate = fumarate + a quinol [RHEA:40523]
